MapMan bin: Solute transport > carrier-mediated transport > MFS superfamily > SP family > monosaccharide transporter (ERD6)
Species: Beta vulgaris subsp. vulgaris
Database: MapMan bin assignment (MapMan store resource 534)
Identifier: 24.2.2.1.5
Parent bin: Solute transport > carrier-mediated transport > MFS superfamily > SP family

Genes assigned to this bin (11):
- bv1_015950_zugk
- bv4_083330_oekd
- bv6_128840_qhip
- bv4_083280_zeom
- bv4_083310_gjan
- bv4_083290_smzt
- bv_001450_xrfo
- bv4_083260_odkk
- bv7_165810_eekt
- bv_009790_mqfe
- bv4_083320_kspm
